MapMan bin: Vesicle trafficking > endocytic trafficking > Retromer-mediated protein recycling > Retromer complex > component VPS29
Species: Oryza brachyantha
Database: MapMan bin assignment (PLAZA 5.0)
Identifier: 22.4.2.1.2
Parent bin: Vesicle trafficking > endocytic trafficking > Retromer-mediated protein recycling > Retromer complex

Genes assigned to this bin (1):
- LOC102716096 (vacuolar protein sorting-associated protein 29)
